Pathway: beta-Alanine metabolism - Corynebacterium glutamicum ATCC 13032 (Bielefeld)
KEGG pathway cgb00410
Organism: Corynebacterium glutamicum ATCC 13032 (Bielefeld) (Prokaryotes > Bacteria > Actinomycetota > Corynebacterium)
Genes are placed on KEGG's reference pathway by orthology. The organism may not use every step.
Class: Metabolism > Metabolism of other amino acids

## Reactions
  3-Oxopropanoate => Acetyl-CoA. 3-Oxopropanoate + CoA + NAD+ <=> Acetyl-CoA + CO2 + NADH + H+ (R00705, EC 1.2.1.18, 1.2.1.27). Catalysed by malonate-semialdehyde dehydrogenase (acetylating) / methylmalonate-semialdehyde dehydrogenase: msmA (cg0199), cg0635.
  3-Oxopropanoate => Acetyl-CoA. 3-Oxopropanoate + CoA + NADP+ <=> Acetyl-CoA + CO2 + NADPH + H+ (R00706, EC 1.2.1.18). Catalysed by malonate-semialdehyde dehydrogenase (acetylating) / methylmalonate-semialdehyde dehydrogenase: msmA, cg0635.
  beta-Alanine <=> 3-Oxopropanoate. beta-Alanine + 2-Oxoglutarate <=> 3-Oxopropanoate + L-Glutamate (R00908, EC 2.6.1.19, 2.6.1.55). Catalysed by 4-aminobutyrate aminotransferase / (S)-3-amino-2-methylpropionate transaminase / 5-aminovalerate transaminase: gabT (cg0566); taurine---2-oxoglutarate transaminase: cg2680.
  beta-Alanine => Pantothenate. ATP + (R)-Pantoate + beta-Alanine <=> AMP + Diphosphate + Pantothenate (R02473, EC 6.3.2.1). Catalysed by pantoate--beta-alanine ligase: panC2 (cg2975), panC (cg0148).
  L-Aspartate => beta-Alanine. L-Aspartate <=> beta-Alanine + CO2 (R00489, EC 4.1.1.11). Catalysed by aspartate 1-decarboxylase: panD (cg0172).
  3-Aminopropanal => beta-Alanine. 3-Aminopropanal + NAD+ + H2O <=> beta-Alanine + NADH + H+ (R00904, EC 1.2.1.3). Catalysed by aldehyde dehydrogenase (NAD+): xylC (cg2953), betB (cg0637).
  4-Aminobutyraldehyde => 4-Aminobutanoate. 4-Aminobutyraldehyde + NAD+ + H2O <=> 4-Aminobutanoate + NADH + H+ (R02549, EC 1.2.1.3). Catalysed by aldehyde dehydrogenase (NAD+): xylC, betB.
